Organism: Paraclostridium bifermentans DSM 14991, genome GCF_019916025.1 (Clostridia); 11 of 18 orthologous groups of one pathway present.

- GpsA, Glycerol-3-phosphate dehydrogenase (COG0240; EC 1.1.1.94): KXZ80_RS13030 (WP_021433868.1, 337 aa)
- DAK1, Dihydroxyacetone kinase (COG2376; EC 2.7.1.29;EC 2.7.1.121): KXZ80_RS02440 (WP_021433977.1, 588 aa)
- GldA, Glycerol dehydrogenase (COG0371; EC 1.1.1.6): KXZ80_RS02435 (WP_021433978.1, 375 aa)
- LldD, Isopentenyl-diphosphate delta-isomerase (COG1304; EC 5.3.3.2): KXZ80_RS12375 (WP_021433773.1, 340 aa)
- Dxr, 1-deoxy-D-xylulose 5-phosphate reductoisomerase (COG0743; EC 1.1.1.267): KXZ80_RS11270 (WP_021433571.1, 383 aa)
- IspA, Geranylgeranyl pyrophosphate synthase (COG0142; EC 2.5.1.10): KXZ80_RS12660 (WP_021433817.1, 295 aa)
- IspD, 2-C-methyl-D-erythritol 4-phosphate cytidylyltransferase (COG1211; EC 2.7.7.60): KXZ80_RS00450 (WP_021431482.1, 226 aa)
- IspE, 4-diphosphocytidyl-2-C-methyl-D-erythritol 2-phosphate synthase (COG1947; EC 2.7.1.148): KXZ80_RS15440 (WP_021434247.1, 293 aa)
- IspF, 2-C-methyl-D-erythritol 2,4-cyclodiphosphate synthase (COG0245; EC 4.6.1.12): KXZ80_RS00455 (WP_021428178.1, 159 aa)
- IspG, 4-hydroxy-3-methylbut-2-enyl diphosphate synthase IspG/GcpE (COG0821; EC 1.17.7.1;EC 1.17.7.3): KXZ80_RS11260 (WP_021433569.1, 353 aa)
- IspH, 4-Hydroxy-3-methylbut-2-enyl diphosphate reductase IspH (COG0761; EC 1.17.7.4): KXZ80_RS07960 (WP_021432948.1, 279 aa)
Not found in this genome: GlpA (COG0578), PksG (COG3425), HMG1 (COG1257), ERG12 (COG1577), ERG8 (COG3890), MVD1 (COG3407), Idi (COG1443)

Pathway or system: Isoprenoid biosynthesis.
